Homologous recombination - Xanthomonas cerealis
KEGG pathway xcs03440
Organism: Xanthomonas cerealis (Prokaryotes > Bacteria > other Gammaproteobacteria > Xanthomonas)
Derived from the reference map by orthology, which does not show that the pathway is active here.
Only part of this genome's gene assignments is listed here.
Class: Genetic Information Processing > Replication and repair

Genes:
- pnp (KHA79_12750): polyribonucleotide nucleotidyltransferase [K00962; EC 2.7.7.8]
- ruvC (KHA79_04875): crossover junction endodeoxyribonuclease RuvC [K01159; EC 3.1.21.10]
- dnaG (KHA79_02090): DNA primase [K02316; EC 2.7.7.101]
- polA (KHA79_19060): DNA polymerase I [K02335; EC 2.7.7.7]
- dnaE (KHA79_07090): DNA polymerase III subunit alpha [K02337; EC 2.7.7.7]
- dnaN (KHA79_00010): DNA polymerase III subunit beta [K02338; EC 2.7.7.7]
- KHA79_16545: DNA polymerase III subunit chi [K02339; EC 2.7.7.7]
- dnaQ (KHA79_14870): DNA polymerase III subunit epsilon [K02342; EC 2.7.7.7]
- dnaX (KHA79_14780): DNA polymerase III subunit gamma/tau [K02343; EC 2.7.7.7]
- ruvB (KHA79_04890): holliday junction DNA helicase RuvB [K03551; EC 5.6.2.4]
- recA (KHA79_08850): recombination protein RecA [K03553]
- recX (KHA79_08855): regulatory protein [K03565]
- recD (KHA79_00485): exodeoxyribonuclease V alpha subunit [K03581; EC 3.1.11.5]
- recB (KHA79_00480): exodeoxyribonuclease V beta subunit [K03582; EC 3.1.11.5]
- recC (KHA79_00475): exodeoxyribonuclease V gamma subunit [K03583; EC 3.1.11.5]
- recO (KHA79_13800): DNA repair protein RecO (recombination protein O) [K03584]
- recF (KHA79_00015): DNA replication and repair protein RecF [K03629]
- recN (KHA79_11450): DNA repair protein RecN (Recombination protein N) [K03631]
- recQ (KHA79_04955): ATP-dependent DNA helicase RecQ [K03654; EC 5.6.2.4]
- recG (KHA79_03985): ATP-dependent DNA helicase RecG [K03655; EC 5.6.2.4]
- uvrD (KHA79_19095): ATP-dependent DNA helicase UvrD/PcrA/SRS2 [K03657; EC 5.6.2.4]
- recJ (KHA79_09365): single-stranded-DNA-specific exonuclease [K07462; EC 3.1.-.-]
